MapMan bin: Protein biosynthesis > organelle machinery > mitochondrial ribosome > large ribosomal subunit proteome > component mtRPL24
Species: Malus domestica
Database: MapMan bin assignment (PLAZA 5.0)
Identifier: 17.7.1.1.23
Parent bin: Protein biosynthesis > organelle machinery > mitochondrial ribosome > large ribosomal subunit proteome

Genes assigned to this bin (2):
- MD03G1261300
- MD11G1281700
